Organism: Capnocytophaga canis. Proteins placed by automatic annotation (unreviewed entries).

Sub-pathway: CMP-3-deoxy-D-manno-octulosonate from 3-deoxy-D-manno-octulosonate and CTP
Step 1 of 1: 3-deoxy-manno-octulosonate cytidylyltransferase (EC 2.7.7.38). Genes: kdsB (CCAND38_300008, A0A0B7I7L8)
  3-deoxy-alpha-D-manno-oct-2-ulosonate + CTP = CMP-3-deoxy-beta-D-manno-octulosonate + diphosphate [RHEA:23448]

Pathway: CMP-3-deoxy-D-manno-octulosonate biosynthesis (nucleotide-sugar biosynthesis) in Capnocytophaga canis.
